A KEGG organism pathway
Organism: Advenella mimigardefordensis (Prokaryotes > Bacteria > Betaproteobacteria > Advenella)
Derived from the reference map by orthology, which does not show that the pathway is active here.

## Genes
* MIM_c38190: L-cystine transport system substrate-binding protein [K02424]
* rpoD (MIM_c18030): RNA polymerase primary sigma factor [K03086]
* rpoN (MIM_c03580): RNA polymerase sigma-54 factor [K03092]

Name of this pathway: Flagellar assembly - Advenella mimigardefordensis
KEGG pathway amim02040
Class: Cellular Processes > Cell motility
